Organism: Digitaria exilis
Source: MapMan bin assignment (PLAZA 5.0)

TATA-box-binding component (9):
Dexi9B01G0022130, Dexi9A01G0018340, Dexi3A01G0035970, Dexi9A01G0014590, Dexi3B01G0037900, Dexi9A01G0022660, DexiUA01G0005880, Dexi9B01G0014040, Dexi9B01G0017840

Component TAF15 (1):
Dexi2A01G0014540

Component HAF/TAF1 (2):
Dexi4A01G0018750, Dexi4B01G0018390

Component TAF2 (2):
Dexi2A01G0017250, Dexi2B01G0016210

Component TAF4 (8):
Dexi6B01G0019030, Dexi9A01G0031600, Dexi9B01G0030450, Dexi6B01G0019020, Dexi6A01G0019960, Dexi6A01G0019970, DexiUA01G0026590, DexiUA01G0025050

Component TAF7 (2):
Dexi5A01G0021790, Dexi5B01G0021860

Component TAF8 (4):
Dexi3B01G0034830 Dexi1B01G0023250 Dexi1A01G0024210 Dexi7B01G0001430

Component TAF11 (1):
Dexi5A01G0023370

Component SPT3/TAF13 (2):
Dexi5A01G0015240, Dexi5B01G0015370

MapMan bin: RNA biosynthesis > RNA polymerase II-dependent transcription > transcription co-activation > TFIId complex
Identifier: 15.3.4.2
Parent bin: RNA biosynthesis > RNA polymerase II-dependent transcription > transcription co-activation
Child terms with annotated genes: RNA biosynthesis > RNA polymerase II-dependent transcription > transcription co-activation > TFIId complex > TATA-box-binding component (9); RNA biosynthesis > RNA polymerase II-dependent transcription > transcription co-activation > TFIId complex > component TAF15 (1); RNA biosynthesis > RNA polymerase II-dependent transcription > transcription co-activation > TFIId complex > component HAF/TAF1 (2); RNA biosynthesis > RNA polymerase II-dependent transcription > transcription co-activation > TFIId complex > component TAF2 (2); RNA biosynthesis > RNA polymerase II-dependent transcription > transcription co-activation > TFIId complex > component TAF4 (8); RNA biosynthesis > RNA polymerase II-dependent transcription > transcription co-activation > TFIId complex > component TAF7 (2); RNA biosynthesis > RNA polymerase II-dependent transcription > transcription co-activation > TFIId complex > component TAF8 (4); RNA biosynthesis > RNA polymerase II-dependent transcription > transcription co-activation > TFIId complex > component TAF11 (1); RNA biosynthesis > RNA polymerase II-dependent transcription > transcription co-activation > TFIId complex > component SPT3/TAF13 (2)
